7-cyano-7-deazaguanine biosynthesis in Nitrosospira multiformis ATCC 25196

Class: Purine metabolism. Proteins placed by automatic annotation (unreviewed entries).

Member: 6-carboxytetrahydropterin synthase (EC 4.1.2.50). Genes: Nmul_A1944 (Q2Y7N2)
  7,8-dihydroneopterin 3'-triphosphate + H2O = 6-carboxy-5,6,7,8-tetrahydropterin + triphosphate + acetaldehyde + 2 H(+) [RHEA:27966]
Member: 7-carboxy-7-deazaguanine synthase (EC 4.3.99.3). Genes: queE (Nmul_A2711, Q2Y5H3)
  6-carboxy-5,6,7,8-tetrahydropterin + H(+) = 7-carboxy-7-carbaguanine + NH4(+) [RHEA:27974]
